One subsystem of 2797506.3 (emmamglass/ProbioticsAndWomensHealth), a genome-scale metabolic model of Enterobacter dykesii: 10 reactions and 16 genes.
The model file names no subsystems; reactions are grouped by the subsystem or pathway that their identifiers have in BiGG, VMH, KEGG or MetaCyc, so a group may be only a fragment of its pathway.
Identifiers like cohn:KCTCHS21_45190 are KEGG genes, often of other species, which seem to stand in for this genome's matching genes.

reaction | equation | compartment | EC | gene rule | PMID
5-amino-6-(5-phosphoribitylamino)uracil phosphatase | 5-Amino-6--5-phosphoribitylaminouracil + H2O => 4--1-D-Ribitylamino-5-aminouracil + Phosphate | cytosol | 3.1.3.-, 3.1.3.104 | cohn:KCTCHS21_45190 or erm:EYR00_04730 or enx:NI40_006665 or bco:Bcell_4192 or aqt:FN924_03420 or enx:NI40_021325 or balt:CFN77_02320 | -
5-amino-6-(D-ribitylamino)uracil butanedionetransferase | 4--1-D-Ribitylamino-5-aminouracil + 3-4-dihydroxy-2-butanone4-phosphate => 2 H2O + Phosphate + H+ + 6-7-Dimethyl-8--1-D-ribityllumazine | cytosol | 2.5.1.78 | enl:A3UG_04995 | -
6,7-Dimethyl-8-(1-D-ribityl)lumazine:6,7-dimethyl-8-(1-D-ribityl) | 2 6-7-Dimethyl-8--1-D-ribityllumazine + H+ => Riboflavin + 4--1-D-Ribitylamino-5-aminouracil | cytosol | 2.5.1.9 | eau:DI57_09445 | -
ATP:riboflavin 5'-phosphotransferase | ATP + Riboflavin <=> ADP + FMN | cytosol | 2.7.1.26 | enx:NI40_003260 or sbr:SY1_23010 | -
Fmn Hydrolase | H2O + FMN => Riboflavin + Phosphate + H+ | cytosol | 3.1.3.-, 3.1.3.102, 3.1.3.2 | erm:EYR00_04730 or enx:NI40_001480 or enx:NI40_006665 or enx:NI40_021325 | -
ATP:FMN adenylyltransferase | ATP + FMN => PPi + FAD | cytosol | 2.7.7.2 | enx:NI40_003260 or sbr:SY1_23010 | -
GTP 7,8-8,9-dihydrolase (diphosphate-forming) | 3 H2O + GTP => 2,5-Diamino-6-(5'-phosphoribosylamino)-4-pyrimidineone + PPi + Formate + 3 H+ | cytosol | 3.5.4.25 | ecln:ECNIH4_10600 or arn:CGK93_10245 | -
2,5-Diamino-6-hydroxy-4-(5-phosphoribosylamino)-pyrimidine 2-aminohydrolase | H2O + H+ + 2,5-Diamino-6-(5'-phosphoribosylamino)-4-pyrimidineone => 5-Amino-6--5-phosphoribosylaminouracil + NH3 | cytosol | 3.5.4.26 | enx:NI40_004550 | -
5-Amino-6-(5-Phosphoribitylamino)Uracil:Nadp+ 1'-Oxidoreductase | NADP + 5-Amino-6--5-phosphoribitylaminouracil <=> NADPH + H+ + 5-Amino-6--5-phosphoribosylaminouracil | cytosol | 1.1.1.193 | enx:NI40_004550 | -
3,4-Dihydroxy-2-butanone 4-phosphate synthase | D-Ribulose5-phosphate => 3-4-dihydroxy-2-butanone4-phosphate + Formate + H+ | cytosol | 4.1.99.12 | eau:DI57_00265 | -

Subsystem: Riboflavin metabolism